Pathway: Selenocompound metabolism - Mycolicibacterium sarraceniae
KEGG pathway msar00450
Organism: Mycolicibacterium sarraceniae (Prokaryotes > Bacteria > Actinomycetota > Mycolicibacterium)
Projected from a reference pathway through KEGG orthologs, so not all of it need apply to this organism.
Class: Metabolism > Metabolism of other amino acids

[Reactions]
- L-Selenocysteine => L-Alanine + Hydrogen selenide. L-Selenocysteine + Reduced acceptor <=> Hydrogen selenide + L-Alanine + Acceptor (R03599, EC 4.4.1.16). Catalysed by cysteine desulfurase / selenocysteine lyase: csd (MSAR_44100).
- Selenate => Adenylyl selenate. ATP + Selenate <=> Diphosphate + Adenylyl selenate (R04929, EC 2.7.7.4). Catalysed by bifunctional enzyme CysN/CysC: cysNC (MSAR_29030); sulfate adenylyltransferase subunit 2: cysD (MSAR_29020).
- Se-Methyl-L-selenocysteine => Methaneselenol. Se-Methyl-L-selenocysteine + H2O <=> Pyruvate + Ammonia + Methaneselenol (R09366, EC 4.4.1.1). Catalysed by cystathionine gamma-lyase: MSAR_48570.
- L-Selenocysteine => L-Selenocystathionine. O-Phosphorylhomoserine + L-Selenocysteine <=> L-Selenocystathionine + Orthophosphate (R04944, EC 2.5.1.48). Catalysed by cystathionine gamma-synthase: MSAR_26640.
- Selenohomocysteine => L-Selenomethionine. Selenohomocysteine + 5-Methyltetrahydropteroyltri-L-glutamate <=> L-Selenomethionine + Tetrahydropteroyltri-L-glutamate (R09365, EC 2.1.1.13, 2.1.1.14). Catalysed by 5-methyltetrahydrofolate--homocysteine methyltransferase: MSAR_42610; 5-methyltetrahydropteroyltriglutamate--homocysteine methyltransferase: metE (MSAR_05350).
- L-Selenomethionine => Methaneselenol. L-Selenomethionine + H2O <=> Methaneselenol + Ammonia + 2-Oxobutanoate (R04770, EC 4.4.1.1). Catalysed by cystathionine gamma-lyase: MSAR_48570.
- L-Selenomethionine => Selenomethionyl-tRNA(Met). ATP + L-Selenomethionine + tRNA(Met) <=> AMP + Diphosphate + Selenomethionyl-tRNA(Met) (R04773, EC 6.1.1.10). Catalysed by methionyl-tRNA synthetase: metG (MSAR_06920).
- L-Selenocysteine => L-Selenocystathionine. O-Succinyl-L-homoserine + L-Selenocysteine <=> L-Selenocystathionine + Succinate (R04946, EC 2.5.1.48). Catalysed by cystathionine gamma-synthase: MSAR_26640.
- Selenite => Hydrogen selenide. Hydrogen selenide + 3 NADP+ + 3 H2O <=> Selenite + 3 NADPH + 5 H+ (R03596, EC 1.8.1.9). Catalysed by thioredoxin reductase (NADPH): MSAR_06510, trxB (MSAR_15600), MSAR_44070.
- Methylselenic acid => Methaneselenol. 2 NADPH + 2 H+ + Methylselenic acid <=> 2 NADP+ + 2 H2O + Methaneselenol (R09372, EC 1.8.1.9). Catalysed by thioredoxin reductase (NADPH): MSAR_06510, trxB, MSAR_44070.
